Photosynthesis > photophosphorylation > photosystem II > repair and reassembly cycle > assembly factor (MET1)
Secale cereale, MapMan bin assignment (PLAZA 5.0)

Identifier: 1.1.1.4.7
Parent bin: Photosynthesis > photophosphorylation > photosystem II > repair and reassembly cycle

Genes assigned to this bin (1):
- GWHGASIY008054
